NAD(+) biosynthesis in Sphaerisporangium krabiense

Class: Cofactor biosynthesis. Proteins placed by automatic annotation (unreviewed entries).

Sub-pathway: iminoaspartate from L-aspartate (oxidase route)
Step 1 of 1: L-aspartate oxidase (EC 1.4.3.16); nicotinate-nucleotide diphosphorylase (carboxylating) (EC 2.4.2.19). Genes: BJ981_002470 (A0A7W8Z3K9)
  L-aspartate + O2 = iminosuccinate + H2O2 [RHEA:25876]
  nicotinate beta-D-ribonucleotide + CO2 + diphosphate = quinolinate + 5-phospho-alpha-D-ribose 1-diphosphate + 2 H(+) [RHEA:12733]

Sub-pathway: nicotinate D-ribonucleotide from nicotinate
Step 1 of 1: nicotinate phosphoribosyltransferase (EC 6.3.4.21). Genes: BJ981_000082 (A0A7W9DMK4)
  5-phospho-alpha-D-ribose 1-diphosphate + nicotinate + ATP + H2O = nicotinate beta-D-ribonucleotide + ADP + phosphate + diphosphate [RHEA:36163]

Sub-pathway: deamido-NAD(+) from nicotinate D-ribonucleotide
Step 1 of 1: nicotinate-nucleotide adenylyltransferase (EC 2.7.7.18). Genes: nadD (BJ981_005752, A0A7W8Z9P3)
  nicotinate beta-D-ribonucleotide + ATP + H(+) = deamido-NAD(+) + diphosphate [RHEA:22860]

Sub-pathway: NAD(+) from deamido-NAD(+) (L-Gln route)
Step 1 of 1: NAD(+) synthase (glutamine-hydrolyzing) (EC 6.3.5.1). Genes: nadE (BJ981_004769, A0A7W8Z834)
  deamido-NAD(+) + L-glutamine + ATP + H2O = L-glutamate + AMP + diphosphate + NAD(+) + H(+) [RHEA:24384]

Sub-pathway: quinolinate from L-kynurenine
Step 2 of 3: kynureninase (EC 3.7.1.3). Genes: kynU (BJ981_000458, A0A7W9DN90)
  3-hydroxy-L-kynurenine + H2O = 3-hydroxyanthranilate + L-alanine + H(+) [RHEA:25143]
  L-kynurenine + H2O = anthranilate + L-alanine + H(+) [RHEA:16813]

Sub-pathway: quinolinate from iminoaspartate
Step 1 of 1: quinolinate synthase (EC 2.5.1.72). Genes: nadA (BJ981_004836, A0A7W9DRY8)
  iminosuccinate + dihydroxyacetone phosphate = quinolinate + phosphate + 2 H2O + H(+) [RHEA:25888]
